One subsystem of AGORA2 Lactobacillus paraplantarum D2 1, a genome-scale metabolic model of Lactobacillus paraplantarum D2 1, version 2.01: 13 reactions and 1 gene.
Reactions are grouped by the subsystem they have in other AGORA2 strains.

1. Chorismate pyruvate lyase, EC 4.1.3.40
   chorismate -> 4-hydroxybenzoate + Pyruvate  (cytoplasm)
   MetaNetX MNXR1161

2. Hydroxybenzoate octaprenyltransferase, EC 2.5.1.39
   4-hydroxybenzoate + all-trans-Octaprenyl diphosphate -> 3-Octaprenyl-4-hydroxybenzoate + Diphosphate  (cytoplasm)
   MetaNetX MNXR55621

3. Octaprenyl-hydroxybenzoate decarboxylase, EC 4.1.1.-
   3-Octaprenyl-4-hydroxybenzoate + H+ -> 2-Octaprenylphenol + CO2  (cytoplasm)
   Genes: LPPLD21_RS03885
   MetaNetX MNXR3978

4. 2-Octaprenylphenol hydroxylase (anaerobic)
   2-Octaprenylphenol + 2 ATP + 3 H2O + NAD+ -> 2-Octaprenyl-6-hydroxyphenol + 2 ADP + 3 H+ + NADH + 2 phosphate  (cytoplasm)
   MetaNetX MNXR3981

5. 2-octaprenyl-6-hydroxyphenol methylase, EC 2.1.1.222, 2.1.1.64
   2-Octaprenyl-6-hydroxyphenol + S-Adenosyl-L-methionine -> 2-Octaprenyl-6-methoxyphenol + S-Adenosyl-L-homocysteine + H+  (cytoplasm)
   MetaNetX MNXR3953

6. 2-octaprenyl-6-methoxyphenol hydroxylase (anaerobic), EC 1.14.13.-
   2-Octaprenyl-6-methoxyphenol + 2 ATP + 3 H2O + NAD+ -> 2-Octaprenyl-6-methoxy-1,4-benzoquinol + 2 ADP + 3 H+ + NADH + 2 phosphate  (cytoplasm)

7. 2-Octaprenyl-6-methoxy-benzoquinol methylase, EC 2.1.1.201
   2-Octaprenyl-6-methoxy-1,4-benzoquinol + S-Adenosyl-L-methionine -> 2-Octaprenyl-3-methyl-6-methoxy- 1,4-benzoquinol + S-Adenosyl-L-homocysteine + H+  (cytoplasm)
   MetaNetX MNXR69584

8. 2-Octaprenyl-3-methyl-6-methoxy-1,4-benzoquinol hydroxylase (anaerobic), EC 1.14.13.-
   2-Octaprenyl-3-methyl-6-methoxy- 1,4-benzoquinol + 2 ATP + 3 H2O + NAD+ -> 2-Octaprenyl-3-methyl-5-hydroxy-6-methoxy-1,4-benzoquinol + 2 ADP + 3 H+ + NADH + 2 phosphate  (cytoplasm)
   MetaNetX MNXR69587

9. 3-Dimethylubiquinonol 3-methyltransferase, EC 2.1.1.64
   2-Octaprenyl-3-methyl-5-hydroxy-6-methoxy-1,4-benzoquinol + S-Adenosyl-L-methionine -> S-Adenosyl-L-homocysteine + H+ + Ubiquinol-8  (cytoplasm)
   MetaNetX MNXR1632

10. S-adenosylmethione:2-demthylmenaquinone methyltransferase (menaquinone 7), reversed, EC 2.1.1.163
   S-Adenosyl-L-homocysteine + H+ + Menaquinone 7 -> 2-Demethylmenaquinone 7 + S-Adenosyl-L-methionine  (cytoplasm)
   MetaNetX MNXR81103

11. 1,4-dihydroxy-2-naphthoate polyprenyltransferase, EC 2.5.1.74
   2-Demethylmenaquinone 7 + CO2 + NADH + Diphosphate -> 1,4-Dihydroxy-2-naphthoate + all-trans-Heptaprenyl diphosphate + NAD+  (cytoplasm)
   MetaNetX MNXR79883

12. 1,4-dihydroxy-2-naphthoate octaprenyltransferase, EC 2.5.1.74
   1,4-Dihydroxy-2-naphthoate + H+ + all-trans-Octaprenyl diphosphate -> 2-Demethylmenaquinol 8 + CO2 + Diphosphate  (cytoplasm)
   MetaNetX MNXR55224

13. S-adenosylmethione:2-demthylmenaquinole methyltransferase (menaquinone 8), EC 2.1.1.163
   2-Demethylmenaquinol 8 + S-Adenosyl-L-methionine -> S-Adenosyl-L-homocysteine + H+ + Menaquinol 8  (cytoplasm)
   MetaNetX MNXR710

Subsystem: Ubiquinone and other terpenoid-quinone biosynthesis